# Photosynthesis > photophosphorylation > linear electron flow > ferredoxin-NADP reductase (FNR) activity

Organism: Trifolium pratense
Source: MapMan bin assignment (PLAZA 5.0)

Photosynthesis > photophosphorylation > linear electron flow > ferredoxin-NADP reductase (FNR) activity > ferredoxin-NADP oxidoreductase (1):
TPR.G14414

Photosynthesis > photophosphorylation > linear electron flow > ferredoxin-NADP reductase (FNR) activity > FNR membrane-tethering (3):
- TPR.G1685
- TPR.G28051
- TPR.G7664

Photosynthesis > photophosphorylation > linear electron flow > ferredoxin-NADP reductase (FNR) activity > FNR-regulatory protein (LIR1) (1):
- TPR.G10346

Identifier: 1.1.5.2
Parent bin: Photosynthesis > photophosphorylation > linear electron flow
Child terms with annotated genes: Photosynthesis > photophosphorylation > linear electron flow > ferredoxin-NADP reductase (FNR) activity > ferredoxin-NADP oxidoreductase (1); Photosynthesis > photophosphorylation > linear electron flow > ferredoxin-NADP reductase (FNR) activity > FNR membrane-tethering (3); Photosynthesis > photophosphorylation > linear electron flow > ferredoxin-NADP reductase (FNR) activity > FNR-regulatory protein (LIR1) (1)
